Organism: Handroanthus impetiginosus. Proteins placed by automatic annotation (unreviewed entries).

Member: molybdopterin-synthase adenylyltransferase (EC 2.7.7.80); molybdopterin synthase sulfurtransferase (EC 2.8.1.11). Genes: MOCS3 (CDL12_13367, A0A2G9H9P6)
  [molybdopterin-synthase sulfur-carrier protein]-C-terminal Gly-Gly + ATP + H(+) = [molybdopterin-synthase sulfur-carrier protein]-C-terminal Gly-Gly-AMP + diphosphate [RHEA:43616]
  [molybdopterin-synthase sulfur-carrier protein]-C-terminal Gly-Gly-AMP + S-sulfanyl-L-cysteinyl-[cysteine desulfurase] + AH2 = [molybdopterin-synthase sulfur-carrier protein]-C-terminal-Gly-aminoethanethioate + L-cysteinyl-[cysteine desulfurase] + A + AMP + 2 H(+) [RHEA:48612]
Member: tRNA carboxymethyluridine synthase (EC 2.3.1.311). Genes: CDL12_06065 (A0A2G9HUQ4)
  uridine(34) in tRNA + acetyl-CoA + S-adenosyl-L-methionine + H2O = 5-(carboxymethyl)uridine(34) in tRNA + 5'-deoxyadenosine + L-methionine + CoA + 2 H(+) [RHEA:61020]
Other members. Genes: CDL12_29105 (A0A2G9FZC0), CDL12_26353 (A0A2G9G758), CDL12_24967 (A0A2G9GBD7), CDL12_22813 (A0A2G9GHG9), CDL12_17124 (A0A2G9GYC4), CDL12_10846 (A0A2G9HGE5), CDL12_10638 (A0A2G9HGS2), CDL12_03169 (A0A2G9I2Y2)

Pathway: 5-methoxycarbonylmethyl-2-thiouridine-tRNA biosynthesis (trna modification) in Handroanthus impetiginosus.
